Glycerol degradation via glycerol kinase pathway in Miscanthus lutarioriparius

Class: Polyol metabolism. Proteins placed by automatic annotation (unreviewed entries).

Sub-pathway: sn-glycerol 3-phosphate from glycerol
Step 1 of 1: glycerol kinase (EC 2.7.1.30). Genes: NCGR_LOCUS42765 (A0A811QJG0), NCGR_LOCUS45391 (A0A811QY94)
  glycerol + ATP = sn-glycerol 3-phosphate + ADP + H(+) [RHEA:21644]
